MapMan bin: Cell wall organisation > pectin > rhamnogalacturonan I > biosynthesis > O-fucosyltransferase (PAGR)
Species: Spirodela polyrhiza
Database: MapMan bin assignment (MapMan store resource 545)
Identifier: 21.3.2.1.4
Parent bin: Cell wall organisation > pectin > rhamnogalacturonan I > biosynthesis

Genes assigned to this bin (1):
- spipo13g0038800
